Galactose metabolism - Psychrobacillus glaciei
KEGG pathway psyo00052
Organism: Psychrobacillus glaciei (Prokaryotes > Bacteria > Bacilli > Psychrobacillus)
Derived from the reference map by orthology, which does not show that the pathway is active here.
Class: Metabolism > Carbohydrate metabolism

## Galactose degradation, Leloir pathway, galactose => alpha-D-glucose-1P (module M00632, partly present)
1. D-Galactose <=> alpha-D-Galactose (R10619, EC 5.1.3.3). Catalysed by aldose 1-epimerase: PB01_01585, PB01_10050.
2. alpha-D-Galactose => alpha-D-Galactose 1-phosphate. Reaction R01092. No gene is listed for this step.
3. alpha-D-Galactose 1-phosphate + UDP-glucose <=> UDP-alpha-D-galactose + D-Glucose 1-phosphate. Reaction R00955. No gene is listed for this step.
4. UDP-alpha-D-galactose <=> UDP-glucose. UDP-glucose <=> UDP-alpha-D-galactose (R00291, EC 5.1.3.2). Catalysed by UDP-glucose 4-epimerase: PB01_18775, galE (PB01_03710), PB01_14125.

## Further reactions
  D-Tagatose 6-phosphate <=> D-Tagatose 1,6-bisphosphate. D-Tagatose 6-phosphate + ATP <=> D-Tagatose 1,6-bisphosphate + ADP (R03236, EC 2.7.1.11). Catalysed by 6-phosphofructokinase 1: pfkA (PB01_13050).
  D-Tagatose 6-phosphate <=> D-Tagatose 1,6-bisphosphate. CTP + D-Tagatose 6-phosphate <=> CDP + D-Tagatose 1,6-bisphosphate (R03237, EC 2.7.1.11). Catalysed by 6-phosphofructokinase 1: pfkA.
  D-Tagatose 6-phosphate <=> D-Tagatose 1,6-bisphosphate. UTP + D-Tagatose 6-phosphate <=> UDP + D-Tagatose 1,6-bisphosphate (R03238, EC 2.7.1.11). Catalysed by 6-phosphofructokinase 1: pfkA.
  D-Tagatose 6-phosphate <=> D-Tagatose 1,6-bisphosphate. ITP + D-Tagatose 6-phosphate <=> IDP + D-Tagatose 1,6-bisphosphate (R03239, EC 2.7.1.11). Catalysed by 6-phosphofructokinase 1: pfkA.
  alpha-D-Glucose <=> alpha-D-Glucose 6-phosphate. ATP + alpha-D-Glucose <=> ADP + alpha-D-Glucose 6-phosphate (R01786, EC 2.7.1.2). Catalysed by glucokinase: PB01_18980.
  Sucrose => D-Glucose + D-Fructose. Sucrose + H2O <=> D-Fructose + D-Glucose (R00801, EC 3.2.1.10, 3.2.1.20). Catalysed by oligo-1,6-glucosidase: PB01_18985; alpha-glucosidase: PB01_18955.
  D-Glucose 1-phosphate <=> UDP-glucose. UTP + D-Glucose 1-phosphate <=> Diphosphate + UDP-glucose (R00289, EC 2.7.7.9). Catalysed by UTP--glucose-1-phosphate uridylyltransferase: galU (PB01_03825), galU (PB01_04665), galU (PB01_14040).
  D-Glucose 1-phosphate <=> alpha-D-Glucose 6-phosphate (R00959, EC 5.4.2.2). Catalysed by phosphoglucomutase: PB01_15630.
